Glyoxylate and dicarboxylate metabolism in Tsukamurella pulmonis DSM 44142
Subsystem of EMBL GEMs Tsukamurella pulmonis DSM 44142, a genome-scale metabolic model of Tsukamurella pulmonis DSM 44142. It holds 3 reactions and 5 genes.
The model file names no subsystems; reactions are grouped by the subsystem or pathway that their identifiers have in BiGG, VMH, KEGG or MetaCyc, so a group may be only a fragment of its pathway.

1. Glycolate oxidase, EC 1.1.3.15
   Glycolate + O2 -> Glyoxylate + Hydrogen peroxide  (cytosol)
   Genes: WP_068563899.1 or WP_068565470.1

2. Glyoxylate oxidase
   Glyoxylate + H2O + NAD+ -> 2 H+ + NADH + Oxalate  (cytosol)
   Genes: WP_068564899.1 or WP_068567778.1

3. Glycine oxidase, EC 1.4.3.19, 1.4.3.3
   Glycine + H2O + O2 -> Glyoxylate + Hydrogen peroxide + Ammonium  (cytosol)
   Genes: WP_068567419.1

Genes: WP_068564899.1, WP_068567778.1, WP_068563899.1, WP_068565470.1, WP_068567419.1